DTDP-L-rhamnose biosynthesis in Desulfitobacterium dehalogenans ATCC 51507

Class: Carbohydrate biosynthesis. Proteins placed by automatic annotation (unreviewed entries).

Member: dTDP-4-dehydrorhamnose 3,5-epimerase (EC 5.1.3.13). Genes: Desde_3539 (I4ACY5)
  dTDP-4-dehydro-6-deoxy-alpha-D-glucose = dTDP-4-dehydro-beta-L-rhamnose [RHEA:16969]
Other members. Genes: Desde_3833 (I4ADR5)
